Organism: Miscanthus sinensis
Source: MapMan bin assignment (PLAZA 5.0)

Genes assigned to this bin (2):
- Misin01G466700
- Misin02G459600

MapMan bin: Protein translocation > nucleus > nucleocytoplasmic transport > nuclear pore complex (NPC) > outer ring > scaffold nucleoporin (NUP96/MOS3)
Identifier: 23.5.1.1.1.4
Parent bin: Protein translocation > nucleus > nucleocytoplasmic transport > nuclear pore complex (NPC) > outer ring
